EMBL GEMs Pseudomonas zeshuii KACC 15471: Cell Envelope Biosynthesis
Organism: Pseudomonas zeshuii KACC 15471
120 reactions and 54 genes.
The model file names no subsystems; reactions are grouped by the subsystem or pathway that their identifiers have in BiGG, VMH, KEGG or MetaCyc, so a group may be only a fragment of its pathway.

- Acetoacetyl-ACP + H+ + Nicotinamide adenine dinucleotide phosphate - reduced ⇌ (3R)-3-Hydroxyacyl-[acyl-carrier protein] + Nicotinamide adenine dinucleotide phosphate in the cytosol. 3-oxoacyl-[acyl-carrier-protein] reductase (n-C4:0) (EC 1.1.1.100), encoded by WP_010797732.1 or WP_010798198.1 or WP_010799082.1 or WP_073449844.1 or WP_073449974.1.
- (3R)-3-Hydroxyacyl-[acyl-carrier protein] → But-2-enoyl-[acyl-carrier protein] + H2O in the cytosol. 3-hydroxyacyl-[acyl-carrier-protein] dehydratase (n-C4:0) (EC 4.2.1.58), encoded by WP_010797388.1 or WP_010797837.1.
- But-2-enoyl-[acyl-carrier protein] + H+ + Nicotinamide adenine dinucleotide - reduced → Butyryl-ACP (n-C4:0ACP) + Nicotinamide adenine dinucleotide in the cytosol. Enoyl-[acyl-carrier-protein] reductase (NADH) (n-C4:0) (EC 2.3.1.-), encoded by WP_010794869.1.
- Butyryl-ACP (n-C4:0ACP) + H+ + Malonyl-[acyl-carrier protein] → 3-Oxohexanoyl-[acyl-carrier protein] + Acyl carrier protein + CO2 in the cytosol. 3-oxoacyl-[acyl-carrier-protein] synthase (n-C6:0) (EC 2.3.1.86), encoded by WP_010795105.1 or WP_010797836.1 or WP_037030850.1.
- 3-Oxohexanoyl-[acyl-carrier protein] + H+ + Nicotinamide adenine dinucleotide phosphate - reduced ⇌ (R)-3-Hydroxyhexanoyl-[acyl-carrier protein] + Nicotinamide adenine dinucleotide phosphate in the cytosol. 3-oxoacyl-[acyl-carrier-protein] reductase (n-C6:0) (EC 2.3.1.86), encoded by WP_010797732.1 or WP_010798198.1 or WP_010799082.1 or WP_073449844.1 or WP_073449974.1.
- (R)-3-Hydroxyhexanoyl-[acyl-carrier protein] → H2O + Trans-Hex-2-enoyl-[acyl-carrier protein] in the cytosol. 3-hydroxyacyl-[acyl-carrier-protein] dehydratase (n-C6:0) (EC 4.2.1.59), encoded by WP_010797388.1 or WP_010797837.1.
- H+ + Nicotinamide adenine dinucleotide - reduced + Trans-Hex-2-enoyl-[acyl-carrier protein] → Hexanoyl-ACP (n-C6:0ACP) + Nicotinamide adenine dinucleotide in the cytosol. Enoyl-[acyl-carrier-protein] reductase (NADH) (n-C6:0) (EC 2.3.1.-), encoded by WP_010794869.1.
- H+ + Hexanoyl-ACP (n-C6:0ACP) + Malonyl-[acyl-carrier protein] → 3-Oxooctanoyl-[acyl-carrier protein] + Acyl carrier protein + CO2 in the cytosol. 3-oxoacyl-[acyl-carrier-protein] synthase (n-C8:0) (EC 2.3.1.86), encoded by WP_010795105.1 or WP_010797836.1 or WP_037030850.1.
- 3-Oxooctanoyl-[acyl-carrier protein] + H+ + Nicotinamide adenine dinucleotide phosphate - reduced ⇌ (R)-3-Hydroxyoctanoyl-[acyl-carrier protein] + Nicotinamide adenine dinucleotide phosphate in the cytosol. 3-oxoacyl-[acyl-carrier-protein] reductase (n-C8:0) (EC 2.3.1.86), encoded by WP_010797732.1 or WP_010798198.1 or WP_010799082.1 or WP_073449844.1 or WP_073449974.1.
- (R)-3-Hydroxyoctanoyl-[acyl-carrier protein] → H2O + Trans-Oct-2-enoyl-[acyl-carrier protein] in the cytosol. 3-hydroxyacyl-[acyl-carrier-protein] dehydratase (n-C8:0) (EC 4.2.1.59), encoded by WP_010797388.1 or WP_010797837.1.
- H+ + Nicotinamide adenine dinucleotide - reduced + Trans-Oct-2-enoyl-[acyl-carrier protein] → Nicotinamide adenine dinucleotide + Octanoyl-ACP (n-C8:0ACP) in the cytosol. Enoyl-[acyl-carrier-protein] reductase (NADH) (n-C8:0) (EC 2.3.1.-), encoded by WP_010794869.1.
- H+ + Malonyl-[acyl-carrier protein] + Octanoyl-ACP (n-C8:0ACP) → 3-Oxodecanoyl-[acyl-carrier protein] + Acyl carrier protein + CO2 in the cytosol. 3-oxoacyl-[acyl-carrier-protein] synthase (n-C10:0) (EC 2.3.1.86), encoded by WP_010795105.1 or WP_010797836.1 or WP_037030850.1.
- 3-Oxodecanoyl-[acyl-carrier protein] + H+ + Nicotinamide adenine dinucleotide phosphate - reduced ⇌ (R)-3-Hydroxydecanoyl-[acyl-carrier protein] + Nicotinamide adenine dinucleotide phosphate in the cytosol. 3-oxoacyl-[acyl-carrier-protein] reductase (n-C10:0) (EC 2.3.1.86), encoded by WP_010797732.1 or WP_010798198.1 or WP_010799082.1 or WP_073449844.1 or WP_073449974.1.
- (R)-3-Hydroxydecanoyl-[acyl-carrier protein] → H2O + Trans-Dec-2-enoyl-[acyl-carrier protein] in the cytosol. 3-hydroxyacyl-[acyl-carrier-protein] dehydratase (n-C10:0) (EC 4.2.1.59), encoded by WP_010797388.1 or WP_010797837.1.
- H+ + Nicotinamide adenine dinucleotide - reduced + Trans-Dec-2-enoyl-[acyl-carrier protein] → Decanoyl-ACP (n-C10:0ACP) + Nicotinamide adenine dinucleotide in the cytosol. Enoyl-[acyl-carrier-protein] reductase (NADH) (n-C10:0) (EC 2.3.1.-), encoded by WP_010794869.1.
- Decanoyl-ACP (n-C10:0ACP) + H+ + Malonyl-[acyl-carrier protein] → 3-Oxododecanoyl-[acyl-carrier protein] + Acyl carrier protein + CO2 in the cytosol. 3-oxoacyl-[acyl-carrier-protein] synthase (n-C12:0) (EC 2.3.1.86), encoded by WP_010795105.1 or WP_010797836.1 or WP_037030850.1.
- 3-Oxododecanoyl-[acyl-carrier protein] + H+ + Nicotinamide adenine dinucleotide phosphate - reduced ⇌ (R)-3-Hydroxydodecanoyl-[acyl-carrier protein] + Nicotinamide adenine dinucleotide phosphate in the cytosol. 3-oxoacyl-[acyl-carrier-protein] reductase (n-C12:0) (EC 2.3.1.86), encoded by WP_010797732.1 or WP_010798198.1 or WP_010799082.1 or WP_073449844.1 or WP_073449974.1.
- (R)-3-Hydroxydodecanoyl-[acyl-carrier protein] → H2O + Trans-Dodec-2-enoyl-[acyl-carrier protein] in the cytosol. 3-hydroxyacyl-[acyl-carrier-protein] dehydratase (n-C12:0) (EC 4.2.1.59), encoded by WP_010797388.1 or WP_010797837.1.
- H+ + Nicotinamide adenine dinucleotide - reduced + Trans-Dodec-2-enoyl-[acyl-carrier protein] → Dodecanoyl-ACP (n-C12:0ACP) + Nicotinamide adenine dinucleotide in the cytosol. Enoyl-[acyl-carrier-protein] reductase (NADH) (n-C12:0) (EC 2.3.1.-), encoded by WP_010794869.1.
- Dodecanoyl-ACP (n-C12:0ACP) + H+ + Malonyl-[acyl-carrier protein] → 3-Oxotetradecanoyl-[acyl-carrier protein] + Acyl carrier protein + CO2 in the cytosol. 3-oxoacyl-[acyl-carrier-protein] synthase (n-C14:0) (EC 2.3.1.86), encoded by WP_010795105.1 or WP_010797836.1 or WP_037030850.1.
- 3-Oxotetradecanoyl-[acyl-carrier protein] + H+ + Nicotinamide adenine dinucleotide phosphate - reduced ⇌ (R)-3-Hydroxytetradecanoyl-[acyl-carrier protein] + Nicotinamide adenine dinucleotide phosphate in the cytosol. 3-oxoacyl-[acyl-carrier-protein] reductase (n-C14:0) (EC 2.3.1.86), encoded by WP_010797732.1 or WP_010798198.1 or WP_010799082.1 or WP_073449844.1 or WP_073449974.1.
- (R)-3-Hydroxytetradecanoyl-[acyl-carrier protein] → H2O + Trans-Tetradec-2-enoyl-[acyl-carrier protein] in the cytosol. 3-hydroxyacyl-[acyl-carrier-protein] dehydratase (n-C14:0) (EC 4.2.1.59), encoded by WP_010797388.1 or WP_010797837.1.
- H+ + Nicotinamide adenine dinucleotide - reduced + Trans-Tetradec-2-enoyl-[acyl-carrier protein] → Myristoyl-ACP (n-C14:0ACP) + Nicotinamide adenine dinucleotide in the cytosol. Enoyl-[acyl-carrier-protein] reductase (NADH) (n-C14:0) (EC 2.3.1.-), encoded by WP_010794869.1.
- H+ + Malonyl-[acyl-carrier protein] + Myristoyl-ACP (n-C14:0ACP) → 3-Oxohexadecanoyl-[acyl-carrier protein] + Acyl carrier protein + CO2 in the cytosol. 3-oxoacyl-[acyl-carrier-protein] synthase (n-C16:0) (EC 2.3.1.86), encoded by WP_010795105.1 or WP_010797836.1 or WP_037030850.1.
- 3-Oxohexadecanoyl-[acyl-carrier protein] + H+ + Nicotinamide adenine dinucleotide phosphate - reduced ⇌ R-3-hydroxypalmitoyl-[acyl-carrier protein] + Nicotinamide adenine dinucleotide phosphate in the cytosol. 3-oxoacyl-[acyl-carrier-protein] reductase (n-C16:0) (EC 2.3.1.86), encoded by WP_010797732.1 or WP_010798198.1 or WP_010799082.1 or WP_073449844.1 or WP_073449974.1.
- R-3-hydroxypalmitoyl-[acyl-carrier protein] → H2O + Trans-Hexadec-2-enoyl-[acyl-carrier protein] in the cytosol. 3-hydroxyacyl-[acyl-carrier-protein] dehydratase (n-C16:0) (EC 4.2.1.59), encoded by WP_010797388.1 or WP_010797837.1.
- H+ + Nicotinamide adenine dinucleotide - reduced + Trans-Hexadec-2-enoyl-[acyl-carrier protein] → Nicotinamide adenine dinucleotide + Palmitoyl-ACP (n-C16:0ACP) in the cytosol. Enoyl-[acyl-carrier-protein] reductase (NADH) (n-C16:0) (EC 1.3.1.9), encoded by WP_010794869.1.
- H+ + Malonyl-[acyl-carrier protein] + Palmitoyl-ACP (n-C16:0ACP) → 3-Oxooctadecanoyl-[acyl-carrier protein] + Acyl carrier protein + CO2 in the cytosol. 3-oxoacyl-[acyl-carrier-protein] synthase (n-C18:0) (EC 2.3.1.41), encoded by WP_010795105.1 or WP_010797836.1.
- 3-Oxooctadecanoyl-[acyl-carrier protein] + H+ + Nicotinamide adenine dinucleotide phosphate - reduced ⇌ (R)-3-Hydroxyoctadecanoyl-[acyl-carrier protein] + Nicotinamide adenine dinucleotide phosphate in the cytosol. 3-oxoacyl-[acyl-carrier-protein] reductase (n-C18:0) (EC 1.1.1.100), encoded by WP_010797732.1 or WP_010798198.1 or WP_010799082.1 or WP_073449844.1 or WP_073449974.1.
- (R)-3-Hydroxyoctadecanoyl-[acyl-carrier protein] → H2O + Trans-octadec-2-enoyl-[acyl-carrier protein] in the cytosol. 3-hydroxyacyl-[acyl-carrier-protein] dehydratase (n-C18:0) (EC 4.2.1.61), encoded by WP_010797388.1 or WP_010797837.1.
- H+ + Nicotinamide adenine dinucleotide - reduced + Trans-octadec-2-enoyl-[acyl-carrier protein] → Nicotinamide adenine dinucleotide + Octadecanoyl-ACP (n-C18:0ACP) in the cytosol. Enoyl-[acyl-carrier-protein] reductase (NADH) (n-C18:0) (EC 1.3.1.9), encoded by WP_010794869.1.
- H+ + Nicotinamide adenine dinucleotide phosphate - reduced + Trans-octadec-2-enoyl-[acyl-carrier protein] → Nicotinamide adenine dinucleotide phosphate + Octadecanoyl-ACP (n-C18:0ACP) in the cytosol. Enoyl-[acyl-carrier-protein] reductase (NADPH) (n-C18:0) (EC 1.3.1.10), encoded by WP_010794869.1.
- Acyl carrier protein + ATP + Tetradecanoate (n-C14:0) → AMP + Myristoyl-ACP (n-C14:0ACP) + Diphosphate in the cytosol. Acyl-[acyl-carrier-protein] synthetase (n-C14:0) (EC 6.2.1.20), encoded by WP_010796220.1.
- H2O + Myristoyl-ACP (n-C14:0ACP) → Acyl carrier protein + H+ + Tetradecanoate (n-C14:0) in the cytosol. Fatty-acyl-ACP hydrolase (EC 3.1.2.14), encoded by WP_010795591.1.
- Acyl carrier protein + ATP + Tetradecenoate (n-C14:1) → AMP + Diphosphate + Cis-tetradec-7-enoyl-[acyl-carrier protein] (n-C14:1) in the cytosol. Acyl-[acyl-carrier-protein] synthetase  (n-C14:1) (EC 6.2.1.20), encoded by WP_010796220.1.
- H+ + Malonyl-[acyl-carrier protein] + Cis-tetradec-7-enoyl-[acyl-carrier protein] (n-C14:1) → 3-oxo-cis-palm-9-eoyl-[acyl-carrier protein] + Acyl carrier protein + CO2 in the cytosol. 3-oxoacyl-[acyl-carrier-protein] synthase (n-C16:1) (EC 2.3.1.41), encoded by WP_010795105.1 or WP_010797836.1.
- 3-oxo-cis-palm-9-eoyl-[acyl-carrier protein] + H+ + Nicotinamide adenine dinucleotide phosphate - reduced → (R)-3-hydroxy-cis-palm-9-eoyl-[acyl-carrier protein] + Nicotinamide adenine dinucleotide phosphate in the cytosol. 3-oxoacyl-[acyl-carrier-protein] reductase (n-C16:1) (EC 1.1.1.100), encoded by WP_010797732.1 or WP_010798198.1 or WP_010799082.1 or WP_073449844.1 or WP_073449974.1.
- (R)-3-hydroxy-cis-palm-9-eoyl-[acyl-carrier protein] → H2O + Trans-3-cis-9-palmitoleoyl-[acyl-carrier protein] in the cytosol. 3-hydroxyacyl-[acyl-carrier-protein] dehydratase (n-C16:1) (EC 4.2.1.61), encoded by WP_010797388.1 or WP_010797837.1.
- H+ + Nicotinamide adenine dinucleotide - reduced + Trans-3-cis-9-palmitoleoyl-[acyl-carrier protein] → Cis-hexadec-9-enoyl-[acyl-carrier protein] (n-C16:1) + Nicotinamide adenine dinucleotide in the cytosol. Enoyl-[acyl-carrier-protein] reductase (NADH) (n-C16:1) (EC 1.3.1.9), encoded by WP_010794869.1.
- H+ + Cis-hexadec-9-enoyl-[acyl-carrier protein] (n-C16:1) + Malonyl-[acyl-carrier protein] → 3-oxo-cis-vacc-11-enoyl-[acyl-carrier protein] + Acyl carrier protein + CO2 in the cytosol. 3-oxoacyl-[acyl-carrier-protein] synthase (n-C18:1) (EC 2.3.1.179), encoded by WP_010795105.1 or WP_010797836.1.
- 3-oxo-cis-vacc-11-enoyl-[acyl-carrier protein] + H+ + Nicotinamide adenine dinucleotide phosphate - reduced → (R)-3-hydroxy-cis-vacc-11-enoyl-[acyl-carrier protein] + Nicotinamide adenine dinucleotide phosphate in the cytosol. 3-oxoacyl-[acyl-carrier-protein] reductase (n-C18:1) (EC 1.1.1.100), encoded by WP_010797732.1 or WP_010798198.1 or WP_010799082.1 or WP_073449844.1 or WP_073449974.1.
- (R)-3-hydroxy-cis-vacc-11-enoyl-[acyl-carrier protein] → H2O + Trans-3-cis-11-vacceoyl-[acyl-carrier protein] in the cytosol. 3-hydroxyacyl-[acyl-carrier-protein] dehydratase (n-C18:1) (EC 4.2.1.61), encoded by WP_010797388.1 or WP_010797837.1.
- H+ + Nicotinamide adenine dinucleotide - reduced + Trans-3-cis-11-vacceoyl-[acyl-carrier protein] → Nicotinamide adenine dinucleotide + Cis-octadec-11-enoyl-[acyl-carrier protein] (n-C18:1) in the cytosol. Enoyl-[acyl-carrier-protein] reductase (NADH) (n-C18:1) (EC 1.3.1.9), encoded by WP_010794869.1.
- H+ + Nicotinamide adenine dinucleotide phosphate - reduced + Trans-3-cis-11-vacceoyl-[acyl-carrier protein] → Nicotinamide adenine dinucleotide phosphate + Cis-octadec-11-enoyl-[acyl-carrier protein] (n-C18:1) in the cytosol. Enoyl-[acyl-carrier-protein] reductase (NADPH) (n-C18:1) (EC 1.3.1.10), encoded by WP_010794869.1.
- Acyl carrier protein + ATP + Hexadecanoate (n-C16:0) → AMP + Palmitoyl-ACP (n-C16:0ACP) + Diphosphate in the cytosol. Acyl-[acyl-carrier-protein] synthetase  (n-C16:0) (EC 6.2.1.20), encoded by WP_010796220.1.
- H2O + Palmitoyl-ACP (n-C16:0ACP) → Acyl carrier protein + H+ + Hexadecanoate (n-C16:0) in the cytosol. Fatty-acyl-ACP hydrolase (EC 3.1.2.14), encoded by WP_010795591.1.
- Acyl carrier protein + ATP + Hexadecenoate (n-C16:1) → AMP + Cis-hexadec-9-enoyl-[acyl-carrier protein] (n-C16:1) + Diphosphate in the cytosol. Acyl-[acyl-carrier-protein] synthetase  (n-C16:1), encoded by WP_010796220.1.
- H2O + Cis-hexadec-9-enoyl-[acyl-carrier protein] (n-C16:1) → Acyl carrier protein + H+ + Hexadecenoate (n-C16:1) in the cytosol. Fatty-acyl-ACP hydrolase (EC 3.1.2.14), encoded by WP_010795591.1.
- Acyl carrier protein + ATP + Octadecenoate (n-C18:1) → AMP + Cis-octadec-11-enoyl-[acyl-carrier protein] (n-C18:1) + Diphosphate in the cytosol. Acyl-[acyl-carrier-protein] synthetase  (n-C18:1), encoded by WP_010796220.1.
- Acyl carrier protein + ATP + Octadecanoate (n-C18:0) → AMP + Octadecanoyl-ACP (n-C18:0ACP) + Diphosphate in the cytosol. Acyl-[acyl-carrier-protein] synthetase  (n-C18:0) (EC 6.2.1.20), encoded by WP_010796220.1.
- Acyl carrier protein + ATP + Dodecanoate (n-C12:0) → AMP + Dodecanoyl-ACP (n-C12:0ACP) + Diphosphate in the cytosol. Acyl-[acyl-carrier-protein] synthetase  (n-C12:0) (EC 6.2.1.), encoded by WP_010796220.1.
- Dodecanoyl-ACP (n-C12:0ACP) + H2O → Acyl carrier protein + Dodecanoate (n-C12:0) + H+ in the cytosol. Fatty-acyl-ACP hydrolase (EC 3.1.2.21), encoded by WP_010795591.1.
- Acyl carrier protein + ATP + Decanoate (n-C10:0) → AMP + Decanoyl-ACP (n-C10:0ACP) + Diphosphate in the cytosol. Acyl-[acyl-carrier-protein] synthetase  (n-C10:0) (EC 6.2.1.20), encoded by WP_010796220.1.
- Decanoyl-ACP (n-C10:0ACP) + H2O → Acyl carrier protein + Decanoate (n-C10:0) + H+ in the cytosol. Fatty-acyl-ACP hydrolase (EC 3.1.2.21), encoded by WP_010795591.1.
- Acyl carrier protein + ATP + Octanoate (n-C8:0) → AMP + Octanoyl-ACP (n-C8:0ACP) + Diphosphate in the cytosol. Acyl-[acyl-carrier-protein] synthetase  (n-C8:0) (EC 6.2.1.), encoded by WP_010796220.1.
- H2O + Octanoyl-ACP (n-C8:0ACP) → Acyl carrier protein + H+ + Octanoate (n-C8:0) in the cytosol. Fatty-acyl-ACP hydrolase (EC 3.1.2.21), encoded by WP_010795591.1.
- H+ + Nicotinamide adenine dinucleotide phosphate - reduced + Trans-3-cis-9-palmitoleoyl-[acyl-carrier protein] → Cis-hexadec-9-enoyl-[acyl-carrier protein] (n-C16:1) + Nicotinamide adenine dinucleotide phosphate in the cytosol. Enoyl-[acyl-carrier-protein] reductase (NADPH) (n-C16:1) (EC 1.3.1.10), encoded by WP_010794869.1.
- H2O + Cis-tetradec-7-enoyl-[acyl-carrier protein] (n-C14:1) → Acyl carrier protein + H+ + Tetradecenoate (n-C14:1) in the cytosol. Fatty-acyl-ACP hydrolase (EC 3.1.2.14), encoded by WP_010795591.1.
- H+ + Nicotinamide adenine dinucleotide phosphate - reduced + Trans-Hexadec-2-enoyl-[acyl-carrier protein] → Nicotinamide adenine dinucleotide phosphate + Palmitoyl-ACP (n-C16:0ACP) in the cytosol. Enoyl-[acyl-carrier-protein] reductase (NADPH) (n-C16:0) (EC 1.3.1.10), encoded by WP_010794869.1.
- H+ + Nicotinamide adenine dinucleotide phosphate - reduced + Trans-Tetradec-2-enoyl-[acyl-carrier protein] → Myristoyl-ACP (n-C14:0ACP) + Nicotinamide adenine dinucleotide phosphate in the cytosol. Enoyl-[acyl-carrier-protein] reductase (NADPH) (n-C14:0) (EC 2.3.1.86), encoded by WP_010794869.1.
- H+ + Nicotinamide adenine dinucleotide phosphate - reduced + Trans-Dodec-2-enoyl-[acyl-carrier protein] → Dodecanoyl-ACP (n-C12:0ACP) + Nicotinamide adenine dinucleotide phosphate in the cytosol. Enoyl-[acyl-carrier-protein] reductase (NADPH) (n-C12:0) (EC 2.3.1.86), encoded by WP_010794869.1.
- H+ + Nicotinamide adenine dinucleotide phosphate - reduced + Trans-Dec-2-enoyl-[acyl-carrier protein] → Decanoyl-ACP (n-C10:0ACP) + Nicotinamide adenine dinucleotide phosphate in the cytosol. Enoyl-[acyl-carrier-protein] reductase (NADPH) (n-C10:0) (EC 2.3.1.86), encoded by WP_010794869.1.
- Trans-Dec-2-enoyl-[acyl-carrier protein] ⇌ Cis-dec-3-enoyl-[acyl-carrier protein] (n-C10:1) in the cytosol. Trans-2-decenoyl-ACP isomerase, encoded by WP_010797837.1.
- Cis-dec-3-enoyl-[acyl-carrier protein] (n-C10:1) + H+ + Malonyl-[acyl-carrier protein] → 3-oxo-cis-dodec-5-enoyl-[acyl-carrier protein] + Acyl carrier protein + CO2 in the cytosol. 3-oxoacyl-[acyl-carrier-protein] synthase (n-C12:1) (EC 2.3.1.41), encoded by WP_010795105.1 or WP_010797836.1.
- 3-oxo-cis-dodec-5-enoyl-[acyl-carrier protein] + H+ + Nicotinamide adenine dinucleotide phosphate - reduced → (R)-3-hydroxy-cis-dodec-5-enoyl-[acyl-carrier protein] + Nicotinamide adenine dinucleotide phosphate in the cytosol. 3-oxoacyl-[acyl-carrier-protein] reductase (n-C12:1) (EC 1.1.1.100), encoded by WP_010797732.1 or WP_010798198.1 or WP_010799082.1 or WP_073449844.1 or WP_073449974.1.
- (R)-3-hydroxy-cis-dodec-5-enoyl-[acyl-carrier protein] → H2O + Trans-3-cis-5-dodecenoyl-[acyl-carrier protein] in the cytosol. 3-hydroxyacyl-[acyl-carrier-protein] dehydratase (n-C12:1) (EC 4.2.1.61), encoded by WP_010797388.1 or WP_010797837.1.
- H+ + Nicotinamide adenine dinucleotide - reduced + Trans-3-cis-5-dodecenoyl-[acyl-carrier protein] → Cis-dodec-5-enoyl-[acyl-carrier protein] (n-C12:1) + Nicotinamide adenine dinucleotide in the cytosol. Enoyl-[acyl-carrier-protein] reductase (NADH) (n-C12:1) (EC 1.3.1.9), encoded by WP_010794869.1.
- Cis-dodec-5-enoyl-[acyl-carrier protein] (n-C12:1) + H+ + Malonyl-[acyl-carrier protein] → 3-oxo-cis-myristol-7-eoyl-[acyl-carrier protein] + Acyl carrier protein + CO2 in the cytosol. 3-oxoacyl-[acyl-carrier-protein] synthase (n-C14:1) (EC 2.3.1.41), encoded by WP_010795105.1 or WP_010797836.1.
- 3-oxo-cis-myristol-7-eoyl-[acyl-carrier protein] + H+ + Nicotinamide adenine dinucleotide phosphate - reduced → (R)-3-hydroxy-cis-myristol-7-eoyl-[acyl-carrier protein] + Nicotinamide adenine dinucleotide phosphate in the cytosol. 3-oxoacyl-[acyl-carrier-protein] reductase (n-C14:1) (EC 1.1.1.100), encoded by WP_010797732.1 or WP_010798198.1 or WP_010799082.1 or WP_073449844.1 or WP_073449974.1.
- (R)-3-hydroxy-cis-myristol-7-eoyl-[acyl-carrier protein] → H2O + Trans-3-cis-7-myristoleoyl-[acyl-carrier protein] in the cytosol. 3-hydroxyacyl-[acyl-carrier-protein] dehydratase (n-C14:1) (EC 4.2.1.61), encoded by WP_010797388.1 or WP_010797837.1.
- H+ + Nicotinamide adenine dinucleotide - reduced + Trans-3-cis-7-myristoleoyl-[acyl-carrier protein] → Nicotinamide adenine dinucleotide + Cis-tetradec-7-enoyl-[acyl-carrier protein] (n-C14:1) in the cytosol. Enoyl-[acyl-carrier-protein] reductase (NADH) (n-C14:1) (EC 1.3.1.9), encoded by WP_010794869.1.
- H+ + Nicotinamide adenine dinucleotide phosphate - reduced + Trans-3-cis-7-myristoleoyl-[acyl-carrier protein] → Nicotinamide adenine dinucleotide phosphate + Cis-tetradec-7-enoyl-[acyl-carrier protein] (n-C14:1) in the cytosol. Enoyl-[acyl-carrier-protein] reductase (NADPH) (n-C14:1) (EC 1.3.1.10), encoded by WP_010794869.1.
- H+ + Nicotinamide adenine dinucleotide phosphate - reduced + Trans-3-cis-5-dodecenoyl-[acyl-carrier protein] → Cis-dodec-5-enoyl-[acyl-carrier protein] (n-C12:1) + Nicotinamide adenine dinucleotide phosphate in the cytosol. Enoyl-[acyl-carrier-protein] reductase (NADPH) (n-C12:1) (EC 1.3.1.10), encoded by WP_010794869.1.
- H+ + Nicotinamide adenine dinucleotide phosphate - reduced + Trans-Oct-2-enoyl-[acyl-carrier protein] → Nicotinamide adenine dinucleotide phosphate + Octanoyl-ACP (n-C8:0ACP) in the cytosol. Enoyl-[acyl-carrier-protein] reductase (NADPH) (n-C8:0) (EC 2.3.1.86), encoded by WP_010794869.1.
- H+ + Nicotinamide adenine dinucleotide phosphate - reduced + Trans-Hex-2-enoyl-[acyl-carrier protein] → Hexanoyl-ACP (n-C6:0ACP) + Nicotinamide adenine dinucleotide phosphate in the cytosol. Enoyl-[acyl-carrier-protein] reductase (NADPH) (n-C6:0) (EC 2.3.1.86), encoded by WP_010794869.1.
- But-2-enoyl-[acyl-carrier protein] + H+ + Nicotinamide adenine dinucleotide phosphate - reduced → Butyryl-ACP (n-C4:0ACP) + Nicotinamide adenine dinucleotide phosphate in the cytosol. Enoyl-[acyl-carrier-protein] reductase (NADPH) (n-C4:0) (EC 2.3.1.86), encoded by WP_010794869.1.
- 2 D-Alanine + ATP ⇌ ADP + D-Alanyl-D-alanine + H+ + Phosphate in the cytosol. D-alanine-D-alanine ligase (reversible) (EC 6.3.2.4), encoded by WP_010798620.1 or WP_073449440.1.
- D-Alanyl-D-alanine + ATP + UDP-N-acetylmuramoyl-L-alanyl-D-gamma-glutamyl-meso-2,6-diaminopimelate → ADP + H+ + Phosphate + UDP-N-acetylmuramoyl-L-alanyl-D-glutamyl-meso-2,6-diaminopimeloyl-D-alanyl-D-alanine in the cytosol. UDP-N-acetylmuramoyl-L-alanyl-D-glutamyl-meso-2,6-diaminopimeloyl-D-alanyl-D-alanine synthetase (EC 6.3.2.10), encoded by WP_010795320.1.
- Undecaprenyl phosphate + UDP-N-acetylmuramoyl-L-alanyl-D-glutamyl-meso-2,6-diaminopimeloyl-D-alanyl-D-alanine → Undecaprenyl-diphospho-N-acetylmuramoyl-L-alanyl-D-glutamyl-meso-2,6-diaminopimeloyl-D-alanyl-D-alanine + UMP in the cytosol. Phospho-N-acetylmuramoyl-pentapeptide-transferase (meso-2,6-diaminopimelate) (EC 2.7.8.13), encoded by WP_010795319.1.
- UDP-N-acetyl-D-glucosamine + Undecaprenyl-diphospho-N-acetylmuramoyl-L-alanyl-D-glutamyl-meso-2,6-diaminopimeloyl-D-alanyl-D-alanine → H+ + Undecaprenyl-diphospho-N-acetylmuramoyl-(N-acetylglucosamine)-L-ala-D-glu-meso-2,6-diaminopimeloyl-D-ala-D-ala + UDP in the cytosol. UDP-N-acetylglucosamine-N-acetylmuramyl-(pentapeptide)pyrophosphoryl-undecaprenol N-acetylglucosamine transferase (EC 2.4.1.227), encoded by WP_010795316.1.
- Ethanolamine → Acetaldehyde + Ammonium in the cytosol. Ethanolamine ammonia-lyase (EC 4.3.1.7), encoded by WP_010797754.1 and WP_010797755.1.
- ATP [cytosol] + Coenzyme A [cytosol] + Decanoate (n-C10:0) [periplasm] + H+ [periplasm] → AMP [cytosol] + Decanoyl-CoA (n-C10:0CoA) [cytosol] + H+ [cytosol] + Diphosphate [cytosol]. Fatty-acid-CoA ligase (decanoate transport via vectoral Co-A coupling), encoded by WP_010795118.1 or WP_010798314.1 or WP_073449704.1.
- Decanoyl-CoA (n-C10:0CoA) + H2O → Coenzyme A + Decanoate (n-C10:0) + H+ in the cytosol. Fatty-acid-CoA thioesterase (decanoate) (EC 3.1.2.2), encoded by WP_010797481.1.
- ATP [cytosol] + Coenzyme A [cytosol] + Dodecanoate (n-C12:0) [periplasm] + H+ [periplasm] → AMP [cytosol] + Dodecanoyl-CoA (n-C12:0CoA) [cytosol] + H+ [cytosol] + Diphosphate [cytosol]. Fatty-acid-CoA ligase (dodecanoate transport via vectoral Co-A coupling), encoded by WP_010795118.1 or WP_010798314.1 or WP_073449704.1.
- Dodecanoyl-CoA (n-C12:0CoA) + H2O → Coenzyme A + Dodecanoate (n-C12:0) + H+ in the cytosol. Fatty-acid-CoA thioesterase (dodecanoate) (EC 3.1.2.2), encoded by WP_010797481.1.
- ATP [cytosol] + Coenzyme A [cytosol] + H+ [periplasm] + Tetradecanoate (n-C14:0) [periplasm] → AMP [cytosol] + H+ [cytosol] + Diphosphate [cytosol] + Tetradecanoyl-CoA (n-C14:0CoA) [cytosol]. Fatty-acid-CoA ligase (tetradecanoate transport via vectoral Co-A coupling), encoded by WP_010795118.1 or WP_010798314.1 or WP_073449704.1.
- H2O + Tetradecanoyl-CoA (n-C14:0CoA) → Coenzyme A + H+ + Tetradecanoate (n-C14:0) in the cytosol. Fatty-acid-CoA thioesterase (tetradecanoate) (EC 3.1.2.2), encoded by WP_010796320.1 or WP_010797481.1.
- ATP [cytosol] + Coenzyme A [cytosol] + H+ [periplasm] + Tetradecenoate (n-C14:1) [periplasm] → AMP [cytosol] + H+ [cytosol] + Diphosphate [cytosol] + Tetradecenoyl-CoA (n-C14:1CoA) [cytosol]. Fatty-acid-CoA ligase (tetradecenoate transport via vectoral Co-A coupling), encoded by WP_010798314.1.
- H2O + Tetradecenoyl-CoA (n-C14:1CoA) → Coenzyme A + H+ + Tetradecenoate (n-C14:1) in the cytosol. Fatty-acid-CoA thioesterase (tetradecenoate), encoded by WP_010797481.1.
- ATP [cytosol] + Coenzyme A [cytosol] + H+ [periplasm] + Hexadecanoate (n-C16:0) [periplasm] → AMP [cytosol] + H+ [cytosol] + Palmitoyl-CoA (n-C16:0CoA) [cytosol] + Diphosphate [cytosol]. Fatty-acid-CoA ligase (hexadecanoate transport via vectoral Co-A coupling), encoded by WP_010795118.1 or WP_010798314.1 or WP_073449704.1.
- H2O + Palmitoyl-CoA (n-C16:0CoA) → Coenzyme A + H+ + Hexadecanoate (n-C16:0) in the cytosol. Fatty-acid-CoA thioesterase (hexadecanoate) (EC 3.1.2.22), encoded by WP_010796320.1 or WP_010797481.1.
- ATP [cytosol] + Coenzyme A [cytosol] + H+ [periplasm] + Hexadecenoate (n-C16:1) [periplasm] → AMP [cytosol] + H+ [cytosol] + Hexadecenoyl-CoA (n-C16:1CoA) [cytosol] + Diphosphate [cytosol]. Fatty-acid-CoA ligase (hexadecenoate transport via vectoral Co-A coupling), encoded by WP_010798314.1.
- H2O + Hexadecenoyl-CoA (n-C16:1CoA) → Coenzyme A + H+ + Hexadecenoate (n-C16:1) in the cytosol. Fatty-acid-CoA thioesterase (hexadecenoate), encoded by WP_010796320.1 or WP_010797481.1.
- ATP [cytosol] + Coenzyme A [cytosol] + H+ [periplasm] + Octadecanoate (n-C18:0) [periplasm] → AMP [cytosol] + H+ [cytosol] + Diphosphate [cytosol] + Stearoyl-CoA (n-C18:0CoA) [cytosol]. Fatty-acid-CoA ligase (octadecanoate transport via vectoral Co-A coupling), encoded by WP_010798314.1.
- H2O + Stearoyl-CoA (n-C18:0CoA) → Coenzyme A + H+ + Octadecanoate (n-C18:0) in the cytosol. Fatty-acid-CoA thioesterase (octadecanoate) (EC 3.1.2.2), encoded by WP_010797481.1.
- ATP [cytosol] + Coenzyme A [cytosol] + H+ [periplasm] + Octadecenoate (n-C18:1) [periplasm] → AMP [cytosol] + H+ [cytosol] + Octadecenoyl-CoA (n-C18:1CoA) [cytosol] + Diphosphate [cytosol]. Fatty-acid-CoA ligase (octadecenoate transport via vectoral Co-A coupling), encoded by WP_010798314.1.
- H2O + Octadecenoyl-CoA (n-C18:1CoA) → Coenzyme A + H+ + Octadecenoate (n-C18:1) in the cytosol. Fatty-acid-CoA thioesterase (octadecenoate), encoded by WP_010797481.1.
- ATP [cytosol] + Coenzyme A [cytosol] + H+ [periplasm] + Hexanoate (n-C6:0) [periplasm] → AMP [cytosol] + H+ [cytosol] + Hexanoyl-CoA (n-C6:0CoA) [cytosol] + Diphosphate [cytosol]. Fatty-acid-CoA ligase (hexanoate transport via vectoral Co-A coupling), encoded by WP_010795118.1 or WP_010798314.1 or WP_073449704.1.
- H2O + Hexanoyl-CoA (n-C6:0CoA) → Coenzyme A + H+ + Hexanoate (n-C6:0) in the cytosol. Fatty-acid-CoA thioesterase (hexanoate), encoded by WP_010797481.1.
- ATP [cytosol] + Coenzyme A [cytosol] + H+ [periplasm] + Octanoate (n-C8:0) [periplasm] → AMP [cytosol] + H+ [cytosol] + Octanoyl-CoA (n-C8:0CoA) [cytosol] + Diphosphate [cytosol]. Fatty-acid-CoA ligase (octanoate transport via vectoral Co-A coupling), encoded by WP_010795118.1 or WP_010798314.1 or WP_073449704.1.
- H2O + Octanoyl-CoA (n-C8:0CoA) → Coenzyme A + H+ + Octanoate (n-C8:0) in the cytosol. Fatty-acid-CoA thioesterase (octanoate), encoded by WP_010797481.1.
- Acetyl-CoA + D-Glucosamine 1-phosphate → N-Acetyl-D-glucosamine 1-phosphate + Coenzyme A + H+ in the cytosol. Glucosamine-1-phosphate N-acetyltransferase (EC 2.3.1.157), encoded by WP_010796326.1.
- N-Acetyl-D-glucosamine 1-phosphate + H+ + UTP → Diphosphate + UDP-N-acetyl-D-glucosamine in the cytosol. UDP-N-acetylglucosamine diphosphorylase (EC 2.7.7.23), encoded by WP_010796326.1.
- Phosphoenolpyruvate + UDP-N-acetyl-D-glucosamine → Phosphate + UDP-N-acetyl-3-O-(1-carboxyvinyl)-D-glucosamine in the cytosol. UDP-N-acetylglucosamine 1-carboxyvinyltransferase (EC 2.5.1.7), encoded by WP_010797295.1.
- H+ + Nicotinamide adenine dinucleotide phosphate - reduced + UDP-N-acetyl-3-O-(1-carboxyvinyl)-D-glucosamine → Nicotinamide adenine dinucleotide phosphate + UDP-N-acetylmuramate in the cytosol. UDP-N-acetylenolpyruvoylglucosamine reductase (EC 1.3.1.98), encoded by WP_010797722.1.
- L-Alanine + ATP + UDP-N-acetylmuramate → ADP + H+ + Phosphate + UDP-N-acetylmuramoyl-L-alanine in the cytosol. UDP-N-acetylmuramoyl-L-alanine synthetase (EC 6.3.2.8), encoded by WP_010795315.1.
- ATP + D-Glutamate + UDP-N-acetylmuramoyl-L-alanine → ADP + H+ + Phosphate + UDP-N-acetylmuramoyl-L-alanyl-D-glutamate in the cytosol. UDP-N-acetylmuramoyl-L-alanyl-D-glutamate synthetase (EC 6.3.2.9), encoded by WP_010795318.1.
- Meso-2,6-Diaminoheptanedioate + ATP + UDP-N-acetylmuramoyl-L-alanyl-D-glutamate → ADP + H+ + Phosphate + UDP-N-acetylmuramoyl-L-alanyl-D-gamma-glutamyl-meso-2,6-diaminopimelate in the cytosol. UDP-N-acetylmuramoyl-L-alanyl-D-glutamyl-meso-2,6-diaminopimelate synthetase (EC 6.3.2.13), encoded by WP_037029698.1.
- DTTP + D-Glucose 1-phosphate + H+ → DTDPglucose + Diphosphate in the cytosol. Glucose-1-phosphate thymidylyltransferase (EC 2.7.7.24), encoded by WP_010796485.1 or WP_010797914.1.
- DTDPglucose → DTDP-4-dehydro-6-deoxy-D-glucose + H2O in the cytosol. DTDPglucose 4,6-dehydratase (EC 4.2.1.46), encoded by WP_010795276.1 or WP_010797913.1 or WP_010798155.1.
- DTDP-4-dehydro-6-deoxy-D-glucose → DTDP-4-dehydro-6-deoxy-L-mannose in the cytosol. DTDP-4-dehydrorhamnose 3,5-epimerase (EC 5.1.3.13), encoded by WP_010797915.1.
- DTDP-4-dehydro-6-deoxy-L-mannose + H+ + Nicotinamide adenine dinucleotide phosphate - reduced → DTDP-L-rhamnose + Nicotinamide adenine dinucleotide phosphate in the cytosol. DTDP-4-dehydrorhamnose reductase (EC 1.1.1.133), encoded by WP_010796372.1 or WP_010797916.1.
- D-Glucose 1-phosphate + H+ + UTP → Diphosphate + UDPglucose in the cytosol. UTP-glucose-1-phosphate uridylyltransferase (irreversible) (EC 2.7.7.9), encoded by WP_010798082.1.
- D-Fructose 6-phosphate + L-Glutamine → D-Glucosamine 6-phosphate + L-Glutamate in the cytosol. Glutamine-fructose-6-phosphate transaminase (EC 2.6.1.16), encoded by WP_010795705.1 or WP_010796324.1.
- D-Glucosamine 1-phosphate ⇌ D-Glucosamine 6-phosphate in the cytosol. Phosphoglucosamine mutase (EC 5.4.2.10), encoded by WP_010796805.1 or WP_010798680.1.
- D-Glutamate ⇌ L-Glutamate in the cytosol. Glutamate racemase (EC 5.1.1.3), encoded by WP_010795614.1.
- H2O + 1D-myo-Inositol 1-phosphate → Myo-Inositol + Phosphate in the cytosol. Myo-inositol 1-phosphatase (EC 3.1.3.25), encoded by WP_010794689.1 or WP_010795506.1 or WP_010797316.1.
- H2O + Undecaprenyl diphosphate → H+ + Phosphate + Undecaprenyl phosphate in the cytosol. Undecaprenyl-diphosphatase, encoded by WP_010796727.1 or WP_010798420.1 or WP_010798952.1.
- GDP-D-mannose + H2O → GMP + 2 H+ + D-Mannose 1-phosphate in the cytosol. GDP-mannose phyrophosphatase (EC 3.6.1.21), encoded by WP_010795455.1.
- GDP + H+ + D-Mannose 1-phosphate → GDP-D-mannose + Phosphate in the cytosol. Mannose-1-phosphate guanylyltransferase (GDP) (EC 2.7.7.22), encoded by WP_010795972.1 or WP_073449449.1.

Genes: WP_010797388.1, WP_010797837.1, WP_010797732.1, WP_010798198.1, WP_010799082.1, WP_073449844.1, WP_073449974.1, WP_010795105.1, WP_010797836.1, WP_037030850.1, WP_010796220.1, WP_010798620.1, WP_073449440.1, WP_010794869.1, WP_010797754.1, WP_010797755.1, WP_010795591.1, WP_010797481.1, WP_010796320.1, WP_010795118.1, WP_010798314.1, WP_073449704.1, WP_010796326.1, WP_010796485.1, WP_010797914.1, WP_010798082.1, WP_010795455.1, WP_010795705.1, WP_010796324.1, WP_010795614.1, WP_010795972.1, WP_073449449.1, WP_010794689.1, WP_010795506.1, WP_010797316.1, WP_010795319.1, WP_010796805.1, WP_010798680.1, WP_010797915.1, WP_010796372.1, WP_010797916.1, WP_010795276.1, WP_010797913.1, WP_010798155.1, WP_037029698.1, WP_010797295.1, WP_010795316.1, WP_010795318.1, WP_010795315.1, WP_010797722.1, WP_010796727.1, WP_010798420.1, WP_010798952.1, WP_010795320.1